L-valine biosynthesis in Suicoccus acidiformans

Class: Amino-acid biosynthesis. Proteins placed by automatic annotation (unreviewed entries).

Sub-pathway: L-valine from pyruvate
Step 1 of 4: acetolactate synthase (EC 2.2.1.6). Genes: ilvB (CL176_08605, A0A347WLU9), CL176_08610 (A0A347WLV0)
  2 pyruvate + H(+) = (2S)-2-acetolactate + CO2 [RHEA:25249]
Step 2 of 4: ketol-acid reductoisomerase (NADP(+)) (EC 1.1.1.86); ketol-acid reductoisomerase [NAD(P)(+)] (EC 1.1.1.383). Genes: ilvC (CL176_08615, A0A347WLV1)
  (2R)-2,3-dihydroxy-3-methylbutanoate + NADP(+) = (2S)-2-acetolactate + NADPH + H(+) [RHEA:22068]
  (2R,3R)-2,3-dihydroxy-3-methylpentanoate + NADP(+) = (S)-2-ethyl-2-hydroxy-3-oxobutanoate + NADPH + H(+) [RHEA:13493]
Step 3 of 4: dihydroxy-acid dehydratase (EC 4.2.1.9). Genes: ilvD (CL176_08600, A0A347WLU8)
  (2R)-2,3-dihydroxy-3-methylbutanoate = 3-methyl-2-oxobutanoate + H2O [RHEA:24809]
  (2R,3R)-2,3-dihydroxy-3-methylpentanoate = (S)-3-methyl-2-oxopentanoate + H2O [RHEA:27694]
Step 4 of 4: branched-chain-amino-acid transaminase (EC 2.6.1.42). Genes: CL176_02915 (A0A347WNN9)
  L-leucine + 2-oxoglutarate = 4-methyl-2-oxopentanoate + L-glutamate [RHEA:18321]
  L-valine + 2-oxoglutarate = 3-methyl-2-oxobutanoate + L-glutamate [RHEA:24813]
  L-isoleucine + 2-oxoglutarate = (S)-3-methyl-2-oxopentanoate + L-glutamate [RHEA:24801]
